# Ccdc126
Organism: Mus musculus (translated from human by orthology)
Evidence: text mining, prediction, high-throughput screens or automatic expansion of pathway diagrams; not curated as such by hand
Identifier: Q8BIS8
Protein name: Coiled-coil domain-containing protein 126

Text-mined or predicted regulation:
- Transcription factors without a cited paper, each regulates transcription of Ccdc126: Cebpa, Ctcf, E2f1, Ets1, Hnf4a, Mitf, Prdm14, Runx1 [PAZAR, DoRothEA confidence D]; E2f6 [ENCODE-proximal]; Tead2 [ReMap, DoRothEA confidence D]